Organism: Thauera aromatica K172. Proteins placed by automatic annotation (unreviewed entries).

Sub-pathway: UDP-N-acetyl-alpha-D-glucosamine from N-acetyl-alpha-D-glucosamine 1-phosphate
Step 1 of 1: UDP-N-acetylglucosamine diphosphorylase (EC 2.7.7.23); glucosamine-1-phosphate N-acetyltransferase (EC 2.3.1.157). Genes: glmU (Tharo_0844, A0A2R4BKE0)
  N-acetyl-alpha-D-glucosamine 1-phosphate + UTP + H(+) = UDP-N-acetyl-alpha-D-glucosamine + diphosphate [RHEA:13509]
  alpha-D-glucosamine 1-phosphate + acetyl-CoA = N-acetyl-alpha-D-glucosamine 1-phosphate + CoA + H(+) [RHEA:13725]

Pathway: UDP-N-acetyl-alpha-D-glucosamine biosynthesis (nucleotide-sugar biosynthesis) in Thauera aromatica K172.
